Acetyl-CoA biosynthesis in Vasconcelosia minhoensis LEGE 07310

Class: Metabolic intermediate biosynthesis. Proteins placed by automatic annotation (unreviewed entries).

Sub-pathway: acetyl-CoA from acetate
Step 1 of 2: acetate kinase (EC 2.7.2.1). Genes: ackA (IQ241_00535, A0A8J7DQ28)
  acetate + ATP = acetyl phosphate + ADP [RHEA:11352]
